Pyrroloquinoline quinone biosynthesis in Solimonas aquatica

Class: Cofactor biosynthesis. Proteins placed by automatic annotation (unreviewed entries).

Member: pyrroloquinoline-quinone synthase (EC 1.3.3.11). Genes: pqqC (SAMN04488038_107141, A0A1H9GN31)
  6-(2-amino-2-carboxyethyl)-7,8-dioxo-1,2,3,4,7,8-hexahydroquinoline-2,4-dicarboxylate + 3 O2 = pyrroloquinoline quinone + 2 H2O2 + 2 H2O + H(+) [RHEA:10692]
Member: PqqA peptide cyclase (EC 1.21.98.4). Genes: pqqE (SAMN04488038_107139, A0A1H9GMY7)
  [PQQ precursor protein] + S-adenosyl-L-methionine = E-Y cross-linked-[PQQ precursor protein] + 5'-deoxyadenosine + L-methionine + H(+) [RHEA:56836]
Other members. Genes: pqqD (SAMN04488038_107140, A0A1H9GN13), pqqB (SAMN04488038_107142, A0A1H9GNH7)
